Glycolysis in Pseudomonas panipatensis

Class: Carbohydrate degradation. Proteins placed by automatic annotation (unreviewed entries).

Sub-pathway: D-glyceraldehyde 3-phosphate and glycerone phosphate from D-glucose
Step 2 of 4: glucose-6-phosphate isomerase (EC 5.3.1.9). Genes: pgi (SAMN05216272_105389, A0A1G8HQJ2)
  alpha-D-glucose 6-phosphate = beta-D-fructose 6-phosphate [RHEA:11816]
Step 4 of 4: fructose-bisphosphate aldolase (EC 4.1.2.13). Genes: SAMN05216272_108306 (A0A1G8K7P4)
  beta-D-fructose 1,6-bisphosphate = D-glyceraldehyde 3-phosphate + dihydroxyacetone phosphate [RHEA:14729]

Sub-pathway: D-glyceraldehyde 3-phosphate from glycerone phosphate
Step 1 of 1: triose-phosphate isomerase (EC 5.3.1.1). Genes: tpiA (SAMN05216272_105369, A0A1G8HPH6)
  D-glyceraldehyde 3-phosphate = dihydroxyacetone phosphate [RHEA:18585]

Sub-pathway: pyruvate from D-glyceraldehyde 3-phosphate
Step 2 of 5: phosphoglycerate kinase (EC 2.7.2.3). Genes: pgk (SAMN05216272_108304, A0A1G8K7Q2)
  (2R)-3-phosphoglycerate + ATP = (2R)-3-phospho-glyceroyl phosphate + ADP [RHEA:14801]
Step 3 of 5: phosphoglycerate mutase (2,3-diphosphoglycerate-dependent) (EC 5.4.2.11); phosphoglycerate mutase (2,3-diphosphoglycerate-independent) (EC 5.4.2.12). Genes: gpmI (SAMN05216272_108236, A0A1G8K3L7)
  (2R)-2-phosphoglycerate = (2R)-3-phosphoglycerate [RHEA:15901]
Step 4 of 5: phosphopyruvate hydratase (EC 4.2.1.11). Genes: eno (SAMN05216272_104481, A0A1G8GU06)
  (2R)-2-phosphoglycerate = phosphoenolpyruvate + H2O [RHEA:10164]
Step 5 of 5: pyruvate kinase (EC 2.7.1.40). Genes: SAMN05216272_102392 (A0A1G8E8F3), SAMN05216272_10437 (A0A1G8G666)
  pyruvate + ATP = phosphoenolpyruvate + ADP + H(+) [RHEA:18157]
